Organism: Flavimobilis soli. Proteins placed by automatic annotation (unreviewed entries).

Sub-pathway: (S)-malate from isocitrate
Step 2 of 2: malate synthase (EC 2.3.3.9). Genes: ATL41_1007 (A0A2A9EDJ5)
  glyoxylate + acetyl-CoA + H2O = (S)-malate + CoA + H(+) [RHEA:18181]

Pathway: glyoxylate cycle (carbohydrate metabolism) in Flavimobilis soli.
